Adenosylcobalamin biosynthesis in Marinifilum breve

Class: Cofactor biosynthesis. Proteins placed by automatic annotation (unreviewed entries).

Sub-pathway: cob(II)yrinate a,c-diamide from sirohydrochlorin (anaerobic route)
Step 6 of 10: cobalt-precorrin-5B (C(1))-methyltransferase (EC 2.1.1.195). Genes: cbiD (DF185_21125, A0A2V3ZR37)
  Co-precorrin-5B + S-adenosyl-L-methionine = Co-precorrin-6A + S-adenosyl-L-homocysteine [RHEA:26285]
Step 10 of 10: cobyrinate a,c-diamide synthase (glutamine-hydrolyzing) (EC 6.3.5.11). Genes: cbiA (DF185_21100, A0A2V3ZVN6)
  cob(II)yrinate + 2 L-glutamine + 2 ATP + 2 H2O = cob(II)yrinate a,c diamide + 2 L-glutamate + 2 ADP + 2 phosphate + 2 H(+) [RHEA:26289]

Sub-pathway: adenosylcobalamin from cob(II)yrinate a,c-diamide
Step 2 of 7: corrinoid adenosyltransferase (EC 2.5.1.17). Genes: DF185_14945 (A0A2V4A988)
  2 cob(II)alamin + reduced [electron-transfer flavoprotein] + 2 ATP = 2 adenosylcob(III)alamin + 2 triphosphate + oxidized [electron-transfer flavoprotein] + 3 H(+) [RHEA:28671]
  2 cob(II)yrinate a,c diamide + reduced [electron-transfer flavoprotein] + 2 ATP = 2 adenosylcob(III)yrinate a,c-diamide + 2 triphosphate + oxidized [electron-transfer flavoprotein] + 3 H(+) [RHEA:11528]
Step 5 of 7: adenosylcobinamide-phosphate guanylyltransferase (EC 2.7.7.62); adenosylcobinamide kinase (EC 2.7.1.156). Genes: DF185_04600 (A0A2V4A082)
  adenosylcob(III)inamide phosphate + GTP + H(+) = adenosylcob(III)inamide-GDP + diphosphate [RHEA:22712]
  adenosylcob(III)inamide + GTP = adenosylcob(III)inamide phosphate + GDP + H(+) [RHEA:15765]
  adenosylcob(III)inamide + ATP = adenosylcob(III)inamide phosphate + ADP + H(+) [RHEA:15769]
Step 7 of 7: adenosylcobinamide-GDP ribazoletransferase (EC 2.7.8.26). Genes: cobS (DF185_04620, A0A2V4A251)
  alpha-ribazole 5'-phosphate + adenosylcob(III)inamide-GDP = adenosylcob(III)alamin 5'-phosphate + GMP + H(+) [RHEA:23560]
  alpha-ribazole + adenosylcob(III)inamide-GDP = adenosylcob(III)alamin + GMP + H(+) [RHEA:16049]

Not placed at a step:
Other members. Genes: cobJ (DF185_21110, A0A2V3ZRZ1), DF185_21115 (A0A2V3ZSE9), cobI (DF185_21105, A0A2V3ZSH2), cobQ (DF185_20200, A0A2V3ZUI1), cobD (DF185_04595, A0A2V3ZZL2)
